EMBL GEMs Rhizobium favelukesii LPU83: Murein Recycling
Organism: Rhizobium favelukesii LPU83
26 reactions and 20 genes.
The model file names no subsystems; reactions are grouped by the subsystem or pathway that their identifiers have in BiGG, VMH, KEGG or MetaCyc, so a group may be only a fragment of its pathway.

1. Murein D,D-endopeptidase (murein5px4p) (periplasm)
   H2O + Two disacharide linked murein units, pentapeptide crosslinked tetrapeptide (A2pm->D-ala) (middle of chain) -> Two linked disacharide pentapeptide and tetrapeptide murein units (uncrosslinked, middle of chain)  (periplasm)
   Genes: WP_024313443.1

2. Murein D,D-endopeptidase (murein4px4px4p) (periplasm)
   H2O + Three disacharide linked murein units (tetrapeptide crosslinked tetrapeptide (A2pm->D-ala) & tetrapeptide corsslinked tetrapeptide (A2pm->D-ala)) (middle of chain) -> Three disacharide linked murein units (tetrapeptide crosslinked tetrapeptide (A2pm->D-ala), one uncrosslinked tetrapaptide) (middle of chain)  (periplasm)
   Genes: WP_024313443.1

3. Murein lytic transglycosylase (murein4px4p4p) (periplasm)
   Three disacharide linked murein units (tetrapeptide crosslinked tetrapeptide (A2pm->D-ala), one uncrosslinked tetrapaptide) (middle of chain) -> N-Acetyl-D-glucosamine(anhydrous)N-Acetylmuramyl-tetrapeptide + Two disacharide linked murein units, tetrapeptide corsslinked tetrapeptide (A2pm->D-ala) (middle of chain)  (periplasm)
   Genes: WP_024313203.1 or WP_024313631.1 or WP_024313699.1 or WP_024316273.1 or WP_024317102.1

4. N-Acetyl-D-glucosamine(anhydrous)N-Acetylmuramyl-tetrapeptide amidase (periplasm)
   N-Acetyl-D-glucosamine(anhydrous)N-Acetylmuramyl-tetrapeptide + H2O -> L-alanine-D-glutamate-meso-2,6-diaminoheptanedioate-D-alanine + N-Acetyl-D-glucosamine(anhydrous)N-Acetylmuramic acid  (periplasm)
   Genes: WP_082321253.1

5. Tetrapeptide (LalaDgluMdapDala) transport via ABC system (periplasm)
   ATP [cytosol] + H2O [cytosol] + L-alanine-D-glutamate-meso-2,6-diaminoheptanedioate-D-alanine [periplasm] -> L-alanine-D-glutamate-meso-2,6-diaminoheptanedioate-D-alanine [cytosol] + ADP [cytosol] + H+ [cytosol] + Phosphate [cytosol]
   Genes: WP_024316230.1 and WP_024316231.1 and WP_024316232.1 and WP_024316233.1 and WP_024316234.1

6. Tetrapeptide L,D-carboxypeptidase
   L-alanine-D-glutamate-meso-2,6-diaminoheptanedioate-D-alanine + H2O -> L-alanine-D-glutamate-meso-2,6-diaminoheptanedioate + D-Alanine  (cytosol)

7. UDP-N-acetylmuramate:L-alanyl-gamma-D-glutamyl-meso-diaminopimelate ligase
   L-alanine-D-glutamate-meso-2,6-diaminoheptanedioate + ATP + UDP-N-acetylmuramate -> ADP + H+ + Phosphate + UDP-N-acetylmuramoyl-L-alanyl-D-gamma-glutamyl-meso-2,6-diaminopimelate  (cytosol)

8. GlcNAc-anhMurNAc tetrapeptide transport in via proton symport (periplasm)
   N-Acetyl-D-glucosamine(anhydrous)N-Acetylmuramyl-tetrapeptide [periplasm] + H+ [periplasm] -> N-Acetyl-D-glucosamine(anhydrous)N-Acetylmuramyl-tetrapeptide [cytosol] + H+ [cytosol]

9. N-Acetyl-D-glucosamine(anhydrous)N-Acetylmuramyl-tetrapeptide amidase
   N-Acetyl-D-glucosamine(anhydrous)N-Acetylmuramyl-tetrapeptide + H2O -> L-alanine-D-glutamate-meso-2,6-diaminoheptanedioate-D-alanine + N-Acetyl-D-glucosamine(anhydrous)N-Acetylmuramic acid  (cytosol)
   Genes: WP_024313632.1

10. N-Acetyl-D-glucosamine(anhydrous)N-Acetylmuramyl beta -1,4-N-acetylglucosaminidase
   N-Acetyl-D-glucosamine(anhydrous)N-Acetylmuramic acid + H2O -> N-Acetyl-D-glucosamine + 1,6-anhydrous-N-Acetylmuramate  (cytosol)
   Genes: WP_024317442.1 or WP_024317599.1

11. N-acetylglucosamine kinase, EC 2.7.1.59
   N-Acetyl-D-glucosamine + ATP -> N-Acetyl-D-glucosamine 6-phosphate + ADP + H+  (cytosol)
   Genes: WP_024314945.1

12. 1,6-anhydrous-N-Acetylmuramate kinase
   1,6-anhydrous-N-Acetylmuramate + ATP + H2O -> N-acetylmuramate 6-phosphate + ADP + H+  (cytosol)
   Genes: WP_024312715.1

13. N-Acetyl-D-glucosamine(anhydrous)N-Acetylmuramyl-tetrapeptide L,D-carboxypeptidase
   N-Acetyl-D-glucosamine(anhydrous)N-Acetylmuramyl-tetrapeptide + H2O -> D-Alanine + N-Acetyl-D-glucosamine(anhydrous)N-Acetylmuramyl-tripeptide  (cytosol)

14. N-Acetyl-D-glucosamine(anhydrous)N-Acetylmuramyl-tripeptide amidase
   N-Acetyl-D-glucosamine(anhydrous)N-Acetylmuramyl-tripeptide + H2O -> L-alanine-D-glutamate-meso-2,6-diaminoheptanedioate + N-Acetyl-D-glucosamine(anhydrous)N-Acetylmuramic acid  (cytosol)
   Genes: WP_024313632.1

15. N-Acetyl-D-glucosamine(anhydrous)N-Acetylmuramyl-tripeptide beta -1,4-N-acetylglucosaminidase
   N-Acetyl-D-glucosamine(anhydrous)N-Acetylmuramyl-tripeptide + H2O -> N-Acetyl-D-glucosamine + 1,6-anhydrous-N-Acetylmuramyl-tripeptide  (cytosol)
   Genes: WP_024317442.1 or WP_024317599.1

16. Anhydrous-N-Acetylmuramyl-tripeptide amidase
   1,6-anhydrous-N-Acetylmuramyl-tripeptide + H2O -> L-alanine-D-glutamate-meso-2,6-diaminoheptanedioate + 1,6-anhydrous-N-Acetylmuramate  (cytosol)
   Genes: WP_024313632.1

17. N-Acetyl-D-glucosamine(anhydrous)N-Acetylmuramyl-tetrapeptide beta -1,4-N-acetylglucosaminidase
   N-Acetyl-D-glucosamine(anhydrous)N-Acetylmuramyl-tetrapeptide + H2O -> N-Acetyl-D-glucosamine + 1,6-anhydrous-N-Acetylmuramyl-tetrapeptide  (cytosol)
   Genes: WP_024317442.1 or WP_024317599.1

18. Anhydrous-N-Acetylmuramyl-tetrapeptide amidase
   1,6-anhydrous-N-Acetylmuramyl-tetrapeptide + H2O -> L-alanine-D-glutamate-meso-2,6-diaminoheptanedioate-D-alanine + 1,6-anhydrous-N-Acetylmuramate  (cytosol)
   Genes: WP_024313632.1

19. Murein D,D-endopeptidase (murein4px4p) (periplasm)
   H2O + Two disacharide linked murein units, tetrapeptide corsslinked tetrapeptide (A2pm->D-ala) (middle of chain) -> Two linked disacharide tetrapeptide murein units (uncrosslinked, middle of chain)  (periplasm)
   Genes: WP_024313443.1

20. Murein lytic transglycosylase (murein4p4p) (periplasm)
   Two linked disacharide tetrapeptide murein units (uncrosslinked, middle of chain) -> 2 N-Acetyl-D-glucosamine(anhydrous)N-Acetylmuramyl-tetrapeptide  (periplasm)
   Genes: WP_024313203.1 or WP_024313631.1 or WP_024313699.1 or WP_024316273.1 or WP_024317102.1

21. Murein L,D-endopeptidase (murein3px3p) (periplasm)
   H2O + Two disacharide linked murein units, tripeptide crosslinked tripeptide (A2pm->A2pm) (middle of chain) -> Two linked disacharide tripeptide murein units (uncrosslinked, middle of chain)  (periplasm)
   Genes: WP_024312720.1 or WP_024313340.1 or WP_024314538.1

22. Murein lytic transglycosylase (murein3p3p) (periplasm)
   Two linked disacharide tripeptide murein units (uncrosslinked, middle of chain) -> 2 N-Acetyl-D-glucosamine(anhydrous)N-Acetylmuramyl-tripeptide  (periplasm)
   Genes: WP_024313203.1 or WP_024313631.1 or WP_024313699.1 or WP_024316273.1 or WP_024317102.1

23. N-Acetyl-D-glucosamine(anhydrous)N-Acetylmuramyl-tripeptide amidase (periplasm)
   N-Acetyl-D-glucosamine(anhydrous)N-Acetylmuramyl-tripeptide + H2O -> L-alanine-D-glutamate-meso-2,6-diaminoheptanedioate + N-Acetyl-D-glucosamine(anhydrous)N-Acetylmuramic acid  (periplasm)
   Genes: WP_082321253.1

24. Tripeptide (LalaDgluMdap) transport via ABC system (periplasm)
   ATP [cytosol] + H2O [cytosol] + L-alanine-D-glutamate-meso-2,6-diaminoheptanedioate [periplasm] -> L-alanine-D-glutamate-meso-2,6-diaminoheptanedioate [cytosol] + ADP [cytosol] + H+ [cytosol] + Phosphate [cytosol]
   Genes: WP_024316230.1 and WP_024316231.1 and WP_024316232.1 and WP_024316233.1 and WP_024316234.1

25. Murein L,D-endopeptidase (murein5px3p) (periplasm)
   H2O + Two disacharide linked murein units, pentapeptide corsslinked tripeptide (A2pm->A2pm) (middle of chain) -> Two linked disacharide pentapeptide and tripeptide murein units (uncrosslinked, middle of chain)  (periplasm)
   Genes: WP_024312720.1 or WP_024313340.1 or WP_024314538.1

26. Murein lytic transglycosylase (murein4p3p) (periplasm)
   Two linked disacharide tetrapeptide and tripeptide murein units (uncrosslinked, middle of chain) -> N-Acetyl-D-glucosamine(anhydrous)N-Acetylmuramyl-tripeptide + N-Acetyl-D-glucosamine(anhydrous)N-Acetylmuramyl-tetrapeptide  (periplasm)
   Genes: WP_024313203.1 or WP_024313631.1 or WP_024313699.1 or WP_024316273.1 or WP_024317102.1

Genes: WP_024316230.1, WP_024316231.1, WP_024316232.1, WP_024316233.1, WP_024316234.1, WP_024314945.1, WP_024313632.1, WP_082321253.1, WP_024317442.1, WP_024317599.1, WP_024312715.1, WP_024313443.1, WP_024312720.1, WP_024313340.1, WP_024314538.1, WP_024313203.1, WP_024313631.1, WP_024313699.1, WP_024316273.1, WP_024317102.1